Organism: Brassica rapa. Proteins placed by automatic annotation (unreviewed entries).

Sub-pathway: (S)-malate from isocitrate
Step 1 of 2: isocitrate lyase (EC 4.1.3.1). Genes: Bra001843 (M4CCB3), Bra031301 (M4ER78), BRAPAZ1V2_A03P42770.2 (A0A3P5ZWE7), BRAPAZ1V2_A05P32930.2 (A0A8D9DGC7)
  D-threo-isocitrate = glyoxylate + succinate [RHEA:13245]
Step 2 of 2: malate synthase (EC 2.3.3.9). Genes: Bra028813 (M4EJ48), BRAPAZ1V2_A02P01300.2 (A0A3P5ZXG4)
  glyoxylate + acetyl-CoA + H2O = (S)-malate + CoA + H(+) [RHEA:18181]

Not placed at a step:
Other members. Genes: Bra033118 (M4EWD4), BRAPAZ1V2_A01P17290.2 (A0A8D9GVE5), BRAPAZ1V2_A01P43670.2 (A0A8D9LX96)

Pathway: glyoxylate cycle (carbohydrate metabolism) in Brassica rapa.
